5-phospho-alpha-D-ribose 1-diphosphate biosynthesis in Ideonella livida

Class: Metabolic intermediate biosynthesis. Proteins placed by automatic annotation (unreviewed entries).

Sub-pathway: 5-phospho-alpha-D-ribose 1-diphosphate from D-ribose 5-phosphate (route I)
Step 1 of 1: ribose-phosphate diphosphokinase (EC 2.7.6.1). Genes: prs (G3A44_13800, A0A7C9TJP5)
  D-ribose 5-phosphate + ATP = 5-phospho-alpha-D-ribose 1-diphosphate + AMP + H(+) [RHEA:15609]
